One subsystem of EMBL GEMs Xuhuaishuia manganoxidans DY6 4, a genome-scale metabolic model of Xuhuaishuia manganoxidans DY6 4: 6 reactions and 4 genes.
The model file names no subsystems; reactions are grouped by the subsystem or pathway that their identifiers have in BiGG, VMH, KEGG or MetaCyc, so a group may be only a fragment of its pathway.

- CoA + H2O => 2 H+ + Pantetheine 4'-phosphate + Adenosine 3',5'-bisphosphate in the cytosol. Acyl Carrier Protein Synthase (EC 3.6.1.-), encoded by WP_076981088.1.
- 2 S-Adenosyl-L-methionine + Coproporphyrinogen III + 2 NADPH + 2 Ferredoxin (oxidized form 4:2) => 2 CO2 + 2 5'-Deoxyadenosine + 2 H+ + 2 L-Methionine + 2 NADP+ + Protoporphyrinogen IX + 2 Ferredoxin (reduced form 4:2) in the cytosol. Oxygen Independent coproporphyrinogen-III oxidase, encoded by WP_076979854.1.
- 4-Amino-5-hydroxymethyl-2-methylpyrimidine + CTP => 4-Amino-2-methyl-5-phosphomethylpyrimidine + CDP + H+ in the cytosol. Hydroxymethylpyrimidine kinase (CTP), encoded by WP_076978573.1.
- 4-Amino-5-hydroxymethyl-2-methylpyrimidine + UTP => 4-Amino-2-methyl-5-phosphomethylpyrimidine + H+ + UDP in the cytosol. Hydroxymethylpyrimidine kinase (UTP), encoded by WP_076978573.1.
- 4-Amino-5-hydroxymethyl-2-methylpyrimidine + GTP => 4-Amino-2-methyl-5-phosphomethylpyrimidine + GDP + H+ in the cytosol. Hydroxymethylpyrimidine kinase (GTP), encoded by WP_076978573.1.
- D-4'-Phosphopantothenate + CTP + L-Cysteine => N-((R)-4-Phosphopantothenoyl)-L-cysteine + CDP + H+ + Phosphate in the cytosol. Phosphopantothenate-cysteine ligase (EC 6.3.2.5), encoded by WP_076981136.1.

Subsystem: Vitamins and Cofactor Biosynthesis